A KEGG organism pathway
Organism: Streptococcus equinus (Prokaryotes > Bacteria > Bacilli > Streptococcus)
Projected from a reference pathway through KEGG orthologs, so not all of it need apply to this organism.
Only part of this genome's gene assignments is listed here.

Reactions
  Acrylamide => Acrylic acid. Acrylic acid + Ammonia <=> Acrylamide + H2O (R05551, EC 3.5.1.4). Catalysed by amidase: A6J79_08240.
  3-Vinylcatechol => 2-Hydroxy-6-oxoocta-2,4,7-trienoate. 3-Vinylcatechol + Oxygen <=> 2-Hydroxy-6-oxoocta-2,4,7-trienoate (R05404, EC 1.13.11.2). Catalysed by catechol 2,3-dioxygenase: A6J79_09520.
  2-Phenylacetamide => Phenylacetic acid. 2-Phenylacetamide + H2O <=> Phenylacetic acid + Ammonia (R02540, EC 3.5.1.4). Catalysed by amidase: A6J79_08240.

This pathway is Styrene degradation - Streptococcus equinus.
KEGG pathway seqi00643
Class: Metabolism > Xenobiotics biodegradation and metabolism
